Beta-ketoadipate pathway in Marinobacterium aestuarii

Class: Aromatic compound metabolism. Proteins placed by automatic annotation (unreviewed entries).

Sub-pathway: 5-oxo-4,5-dihydro-2-furylacetate from catechol
Step 1 of 3: catechol 1,2-dioxygenase (EC 1.13.11.1). Genes: A8C75_13495 (A0A1A9F0W5)
  catechol + O2 = cis,cis-muconate + 2 H(+) [RHEA:23852]
Step 3 of 3: muconolactone Delta-isomerase (EC 5.3.3.4). Genes: A8C75_13500 (A0A1A9EZ60)
  (S)-muconolactone = (4,5-dihydro-5-oxofuran-2-yl)-acetate [RHEA:12348]
